Carbohydrate-active enzymes of one genome, by CAZy family (locus or protein name [GenBank protein]).
Glycoside Hydrolases (GH) in 15 proteins; GlycosylTransferases (GT) in 39 proteins; Carbohydrate Esterases (CE) in 3 proteins; Carbohydrate-Binding Modules (CBM) in 5 proteins

GH3 (1): B7P06_13110 [AWP63561.1]
GH23 (2): B7P06_05875 [AWP62305.1]; B7P06_01045 [AWP65236.1]
GH23+CBM50+CBM50 (1): B7P06_19525 [AWP64694.1]
GH31 (1): B7P06_18925 [AWP64590.1]
GH73 (1): B7P06_14485 [AWP63789.1]
GH77 (1): B7P06_07305 [AWP62558.1]
GH102 (1): B7P06_21090 [AWP64976.1]
GH103 (2): B7P06_15840 [AWP64026.1]; B7P06_16135 [AWP64075.1]
GHnc (3): B7P06_09875 [AWP62989.1]; B7P06_20540 [AWP64879.1]; B7P06_14160 [AWP63732.1]
GT1 (1): B7P06_02465 [AWP61710.1]
GT2 (5): B7P06_18255 [AWP64467.1]; B7P06_13405 [AWP63607.1]; B7P06_06970 [AWP62497.1]; B7P06_10280 [AWP63055.1]; B7P06_19460 [AWP64682.1]
GT4 (15): B7P06_13385 [AWP65354.1]; B7P06_00785 [AWP61404.1]; B7P06_04050 [AWP61987.1]; B7P06_00750 [AWP65231.1]; B7P06_04040 [AWP61985.1]; B7P06_13415 [AWP63609.1]; B7P06_04045 [AWP61986.1]; B7P06_01110 [AWP61462.1]; B7P06_00705 [AWP61389.1]; B7P06_01005 [AWP61444.1]; B7P06_00465 [AWP61343.1]; B7P06_00770 [AWP61401.1]; B7P06_04030 [AWP61983.1]; B7P06_21460 [AWP65043.1]; B7P06_06990 (TviE) [AWP62501.1]
GT5 (1): B7P06_07345 [AWP62560.1]
GT9 (2): B7P06_00810 [AWP61409.1]; B7P06_13370 [AWP63602.1]
GT19 (1): B7P06_14250 [AWP63747.1]
GT28 (1): B7P06_19055 [AWP64615.1]
GT30 (1): B7P06_00815 [AWP61410.1]
GT51 (4): B7P06_00380 [AWP61328.1]; B7P06_13800 [AWP63678.1]; B7P06_08940 [AWP62824.1]; B7P06_19970 [AWP64772.1]
GT104 (1): B7P06_09895 [AWP62993.1]
GT107+GT107 (1): B7P06_07015 (fragment) [AWP62506.1]
GT119 (2): B7P06_19060 [AWP64616.1]; B7P06_20605 [AWP64891.1]
GT121 (1): B7P06_17635 [AWP64352.1]
GTnc (3): B7P06_17640 [AWP64353.1]; B7P06_00680 [AWP61384.1]; B7P06_00745 [AWP61397.1]
CE4 (1): B7P06_03500 [AWP61889.1]
CE4+GH153 (1): B7P06_10275 [AWP63054.1]
CE11 (1): B7P06_19025 [AWP64609.1]
CBM48+GH13 (1): B7P06_07330 [AWP62559.1]
CBM50 (3): B7P06_06540 [AWP62424.1]; B7P06_00115 [AWP61278.1]; B7P06_02565 [AWP61724.1]

Together, these records describe Bordetella parapertussis I440.